Organism: Zea mays Ki3
Source: MaizeGDB_E2P2_Ki3 E2P2 pathway table (computationally predicted pathway/genome database)

Reactions in order:
1. UDP-α-D-glucose + scopoletin => H+ + scopolin + UDP (EC 2.4.1.128)
   enzyme: scopoletin glucosyltransferase, encoded by Zm00029ab058710, Zm00029ab164580, Zm00029ab368040, Zm00029ab417360

Genes (4): Zm00029ab058710, Zm00029ab164580, Zm00029ab368040, Zm00029ab417360

The pathway described above is: scopolin biosynthesis

Identifier: PWY4FS-10
Pathway class: Coumarins Biosynthesis
Evidence in the reference record: computational

Summary (from the reference record of this pathway):
Glycosylation of plant secondary metabolites helps them in their stabilization, solubilization or transport [PMID 11469580]. Scopolin is a glucosylated derivative of scopoletin, a well known coumarin with antimicrobial properties. In tobacco, scopolin accumulates in large amounts during the hypersensitive response (HR) to tobacco mosaic virus (TMV). Over-expression of a scopoletin glucosyltransferase, the enzyme involved in the 7-O-glucosylation of scopoletin, in tobacco caused early development of lesions during the hypersensitive response to TMV [PMID 15159640]. A similar study with transgenic tobacco plants over-expressing scopoletin glucosyltransferase showed enhanced resistance against infection with potato virus Y (PVY) [PMID 15509841].
